Butirosin and neomycin biosynthesis in Marinomonas sp. (strain MWYL1)
Subsystem of Path2Models BMID000000141885, a genome-scale metabolic model of Marinomonas sp. (strain MWYL1). It holds 3 reactions and 6 genes.
The model assigns no subsystems; reactions are grouped by the KEGG pathway of their KEGG reaction, so a group may be only a fragment of its pathway. Arrows are two-way because the pipeline did not curate directions.

- H(+) + beta-D-glucose 6-phosphate(2-) + ADP <=> ATP + D-glucopyranose in the intracellular. ATP:D-glucose 6-phosphotransferase (EC 2.7.1.1, 2.7.1.2), encoded by Mmwyl1_1037. KEGG R00299.
- 2 H(+) + NADH(2-) + flavin mononucleotide <=> FMNH2 + NAD(+) in the intracellular. FMNH2:NAD+ oxidoreductase (EC 1.5.1.-, 1.5.1.29, 1.5.1.39, 1.5.1.41, 1.5.1.42), encoded by MetaCyc_GHKD_217_MONOMER or MetaCyc_GHKD_1352_MONOMER or MetaCyc_GHKD_2786_MONOMER. KEGG R05705.
- 2 H(+) + flavin mononucleotide + NADPH <=> FMNH2 + NADP(+) in the intracellular. FMNH2:NADP+ oxidoreductase (EC 1.5.1.-, 1.5.1.29, 1.5.1.38, 1.5.1.39), encoded by MetaCyc_GHKD_1926_MONOMER or MetaCyc_GHKD_2719_MONOMER. KEGG R05706.